A KEGG organism pathway
Organism: Mycolicibacterium madagascariense (Prokaryotes > Bacteria > Actinomycetota > Mycolicibacterium)
Genes are placed on KEGG's reference pathway by orthology. The organism may not use every step.

[Reaction sequence 1]
(1) 5-Phospho-alpha-D-ribose 1-diphosphate <=> 1-(5-Phospho-D-ribosyl)-ATP. 1-(5-Phospho-D-ribosyl)-ATP + Diphosphate <=> ATP + 5-Phospho-alpha-D-ribose 1-diphosphate (R01071, EC 2.4.2.17). Catalysed by ATP phosphoribosyltransferase: hisG (MMAD_33730).
(2) 1-(5-Phospho-D-ribosyl)-ATP => Phosphoribosyl-AMP. 1-(5-Phospho-D-ribosyl)-ATP + H2O <=> Phosphoribosyl-AMP + Diphosphate (R04035, EC 3.6.1.31). Catalysed by phosphoribosyl-ATP pyrophosphohydrolase: hisE (MMAD_33740).
(3) Phosphoribosyl-AMP => 5-(5-Phospho-D-ribosylaminoformimino)-1-(5-phosphoribosyl)-imidazole-4-carboxamide. Phosphoribosyl-AMP + H2O <=> 5-(5-Phospho-D-ribosylaminoformimino)-1-(5-phosphoribosyl)-imidazole-4-carboxamide (R04037, EC 3.5.4.19). Catalysed by phosphoribosyl-AMP cyclohydrolase: hisI (MMAD_27030).
(4) 5-(5-Phospho-D-ribosylaminoformimino)-1-(5-phosphoribosyl)-imidazole-4-carboxamide <=> N-(5'-Phospho-D-1'-ribulosylformimino)-5-amino-1-(5''-phospho-D-ribosyl)-4-imidazolecarboxamide (R04640, EC 5.3.1.16). Catalysed by phosphoribosyl isomerase A: priA_2 (MMAD_27000).
(5) N-(5'-Phospho-D-1'-ribulosylformimino)-5-amino-1-(5''-phospho-D-ribosyl)-4-imidazolecarboxamide => D-erythro-1-(Imidazol-4-yl)glycerol 3-phosphate. N-(5'-Phospho-D-1'-ribulosylformimino)-5-amino-1-(5''-phospho-D-ribosyl)-4-imidazolecarboxamide + L-Glutamine <=> D-erythro-1-(Imidazol-4-yl)glycerol 3-phosphate + 1-(5'-Phosphoribosyl)-5-amino-4-imidazolecarboxamide + L-Glutamate (R04558, EC 4.3.2.10). Catalysed by imidazole glycerol-phosphate synthase subunit HisF: hisF (MMAD_27020); imidazole glycerol-phosphate synthase subunit HisH: hisH (MMAD_26990).
(6) D-erythro-1-(Imidazol-4-yl)glycerol 3-phosphate => 3-(Imidazol-4-yl)-2-oxopropyl phosphate. D-erythro-1-(Imidazol-4-yl)glycerol 3-phosphate <=> 3-(Imidazol-4-yl)-2-oxopropyl phosphate + H2O (R03457, EC 4.2.1.19). Catalysed by imidazoleglycerol-phosphate dehydratase: hisB (MMAD_26980).
(7) 3-(Imidazol-4-yl)-2-oxopropyl phosphate <=> L-Histidinol phosphate. L-Histidinol phosphate + 2-Oxoglutarate <=> 3-(Imidazol-4-yl)-2-oxopropyl phosphate + L-Glutamate (R03243, EC 2.6.1.9). Catalysed by histidinol-phosphate aminotransferase: hisC (MMAD_26970), pat (MMAD_51440).
(8) L-Histidinol phosphate => L-Histidinol. L-Histidinol phosphate + H2O <=> L-Histidinol + Orthophosphate (R03013, EC 3.1.3.15). Catalysed by histidinol-phosphatase (PHP family): MMAD_04380; histidinol-phosphatase: MMAD_17370.
(9) L-Histidinol => L-Histidinal. L-Histidinol + NAD+ <=> L-Histidinal + NADH + H+ (R03012, EC 1.1.1.23). Catalysed by histidinol dehydrogenase: hisD (MMAD_26960).
(10) L-Histidinal => L-Histidine. L-Histidinal + H2O + NAD+ <=> L-Histidine + NADH + H+ (R01163, EC 1.1.1.23). Catalysed by histidinol dehydrogenase: hisD.

[Reaction sequence 2]
(1) L-Glutamate + L-Cysteine => gamma-L-Glutamyl-L-cysteine. ATP + L-Glutamate + L-Cysteine <=> ADP + Orthophosphate + gamma-L-Glutamyl-L-cysteine (R00894, EC 6.3.2.2). Catalysed by glutamate---cysteine ligase: egtA (MMAD_50040).
(2) New starting compound: L-Histidine => Hercynine. L-Histidine + 3 S-Adenosyl-L-methionine + H+ <=> Hercynine + 3 S-Adenosyl-L-homocysteine (R01169, EC 2.1.1.44). Catalysed by L-histidine Nalpha-methyltransferase: egtD (MMAD_50010).
(3) gamma-L-Glutamyl-L-cysteine + Hercynine => gamma-L-Glutamyl-S-(hercyn-2-yl)-L-cysteine S-oxide. Hercynine + gamma-L-Glutamyl-L-cysteine + Oxygen <=> gamma-L-Glutamyl-S-(hercyn-2-yl)-L-cysteine S-oxide + H2O (R11013, EC 1.14.99.50). Catalysed by gamma-glutamyl hercynylcysteine S-oxide synthase: egtB (MMAD_50030).
(4) gamma-L-Glutamyl-S-(hercyn-2-yl)-L-cysteine S-oxide => S-(Hercyn-2-yl)-L-cysteine S-oxide. gamma-L-Glutamyl-S-(hercyn-2-yl)-L-cysteine S-oxide + H2O <=> S-(Hercyn-2-yl)-L-cysteine S-oxide + L-Glutamate (R11021, EC 3.5.1.118). Catalysed by gamma-glutamyl hercynylcysteine S-oxide hydrolase: egtC (MMAD_50020).
(5) S-(Hercyn-2-yl)-L-cysteine S-oxide => Ergothioneine. S-(Hercyn-2-yl)-L-cysteine S-oxide + Reduced acceptor <=> Ergothioneine + Pyruvate + Ammonia + Acceptor (R11023, EC 4.4.1.36). Catalysed by hercynylcysteine S-oxide lyase: egtE (MMAD_50000).

[Reaction sequence 3 (genes listed for only part of it)]
(1) L-Histidine => Urocanate. L-Histidine <=> Urocanate + Ammonia (R01168, EC 4.3.1.3). Catalysed by histidine ammonia-lyase: hutH (MMAD_44240), MMAD_18300.
(2) Urocanate => 4-Imidazolone-5-propanoate. 4-Imidazolone-5-propanoate <=> Urocanate + H2O (R02914, EC 4.2.1.49). Catalysed by urocanate hydratase: hutU (MMAD_13030).
(3) 4-Imidazolone-5-propanoate => N-Formimino-L-glutamate. 4-Imidazolone-5-propanoate + H2O <=> N-Formimino-L-glutamate (R02288, EC 3.5.2.7). Catalysed by imidazolonepropionase: hutI (MMAD_13060).
(4) N-Formimino-L-glutamate => N-Formyl-L-glutamate. Reaction R02286. No gene is listed for this step.
(5) N-Formyl-L-glutamate => L-Glutamate. Reaction R00525. No gene is listed for this step.

[Further reactions]
- Imidazole-4-acetaldehyde => Imidazole-4-acetate. Imidazole-4-acetaldehyde + NAD+ + H2O <=> Imidazole-4-acetate + NADH + H+ (R04065, EC 1.2.1.3). Catalysed by aldehyde dehydrogenase (NAD+): MMAD_39040, MMAD_47280, MMAD_53600, MMAD_55800, MMAD_05220, MMAD_16080, MMAD_16220.
- N-Methylhistamine => Methylimidazole acetaldehyde. N-Methylhistamine + H2O + Oxygen <=> Methylimidazole acetaldehyde + Ammonia + Hydrogen peroxide (R04674, EC 1.4.3.4). Catalysed by monoamine oxidase: MMAD_50720, MMAD_17040.

This pathway is Histidine metabolism - Mycolicibacterium madagascariense.
KEGG pathway mmag00340
Class: Metabolism > Amino acid metabolism

[Modules complete in this genome]
- Histidine biosynthesis, PRPP => histidine (M00026)
- Ergothioneine biosynthesis, bacteria, histidine => ergothioneine (M01062)
